Organism: Methanobacterium subterraneum. Proteins placed by automatic annotation (unreviewed entries).

Other members. Genes: thyA (BK009_00600, A0A2H4VML5)

Pathway: dTTP biosynthesis (pyrimidine metabolism) in Methanobacterium subterraneum.
